Polypeptide chain elongation in Spiribacter aquaticus

Class: Protein biosynthesis. Proteins placed by automatic annotation (unreviewed entries).

Other members. Genes: efp (FPL11_07635, A0A557RHC3)
